Propanoyl-CoA degradation in Primorskyibacter sedentarius

Class: Metabolic intermediate metabolism. Proteins placed by automatic annotation (unreviewed entries).

Sub-pathway: succinyl-CoA from propanoyl-CoA
Step 1 of 3: propionyl-CoA carboxylase (EC 6.4.1.3). Genes: EDD52_103125 (A0A4R3JHR2)
  propanoyl-CoA + hydrogencarbonate + ATP = (S)-methylmalonyl-CoA + ADP + phosphate + H(+) [RHEA:23720]
